# Golph3
Organism: Mus musculus (translated from human by orthology)
Identifier: Q9CRA5
Protein name: Golgi phosphoprotein 3

Regulation collected from pathway and interaction resources:
- Prkdc (DNA-dependent protein kinase catalytic subunit) activates Golph3 [PhosphoSite, REACH, SIGNOR, Sparser, iPTMnet; PMID 24485452, 25550082, 25634214, 25691054, 28213314, 28942352, 32023813]
- Atf1 (Cyclic AMP-dependent transcription factor ATF-1) activates Golph3 [SPIKE; PMID 12527906]
- Ar (Androgen receptor) regulates transcription of Golph3 [HTRIdb; PMID 20610535]
- Myc (Myc proto-oncogene protein) induces transcription of Golph3 [DoRothEA-A, HTRI, HTRIdb, RegNetwork, TRED, DoRothEA confidence A; PMID 12747840]
- Transcription factors without a cited paper, each regulates transcription of Golph3: Atf1 [ARACNe-GTEx, HOCOMOCO, RegNetwork, TRED, DoRothEA confidence B]
- Phosphorylation at Thr143 by Prkdc [PhosphoSite, REACH, SIGNOR, Sparser; PMID 24485452, 25550082, 25634214, 25691054, 28213314, 28942352, 32023813]
- Phosphorylation at Thr148 by Prkdc [PhosphoSite, REACH, SIGNOR, Sparser; PMID 24485452, 25691054, 28942352, 32023813]
- Binding partners, no direction known: Gcnt1 [HINT, IntAct; PMID 23027862, 34473204]; Myo18a [HINT, IntAct, SPIKE; PMID 19837035, 24485452]